Fatty acid beta-oxidation in Patagioenas fasciata monilis

Class: Lipid metabolism. Proteins placed by automatic annotation (unreviewed entries).

Member: carnitine O-palmitoyltransferase (EC 2.3.1.21); carnitine O-octanoyltransferase (EC 2.3.1.137). Genes: CPT2 (AV530_007483, A0A1V4JY53)
  (R)-carnitine + hexadecanoyl-CoA = O-hexadecanoyl-(R)-carnitine + CoA [RHEA:12661]
  octanoyl-CoA + (R)-carnitine = O-octanoyl-(R)-carnitine + CoA [RHEA:17177]
  4,8-dimethylnonanoyl-CoA + (R)-carnitine = O-4,8-dimethylnonanoyl-(R)-carnitine + CoA [RHEA:44860]
  tetradecanoyl-CoA + (R)-carnitine = O-tetradecanoyl-(R)-carnitine + CoA [RHEA:44832]
  (R)-carnitine + (9Z)-octadecenoyl-CoA = O-(9Z)-octadecenoyl-(R)-carnitine + CoA [RHEA:44856]
  (9Z)-tetradecenoyl-CoA + (R)-carnitine = O-(9Z)-tetradecenoyl-(R)-carnitine + CoA [RHEA:44848]
  (5Z)-tetradecenoyl-CoA + (R)-carnitine = O-(5Z)-tetradecenoyl-(R)-carnitine + CoA [RHEA:44852]
  dodecanoyl-CoA + (R)-carnitine = O-dodecanoyl-R-carnitine + CoA [RHEA:40279]
  decanoyl-CoA + (R)-carnitine = O-decanoyl-(R)-carnitine + CoA [RHEA:44828]
  (R)-carnitine + octadecanoyl-CoA = O-octadecanoyl-(R)-carnitine + CoA [RHEA:44840]
  eicosanoyl-CoA + (R)-carnitine = O-eicosanoyl-(R)-carnitine + CoA [RHEA:44844]
Member: carnitine O-octanoyltransferase (EC 2.3.1.137). Genes: CROT (AV530_014338, A0A1V4KBD9)
  octanoyl-CoA + (R)-carnitine = O-octanoyl-(R)-carnitine + CoA [RHEA:17177]
  4,8-dimethylnonanoyl-CoA + (R)-carnitine = O-4,8-dimethylnonanoyl-(R)-carnitine + CoA [RHEA:44860]
Member: 3-hydroxyacyl-CoA dehydrogenase (EC 1.1.1.35); enoyl-CoA hydratase (EC 4.2.1.17); Delta(3)-Delta(2)-enoyl-CoA isomerase (EC 5.3.3.8). Genes: EHHADH (AV530_005173, A0A1V4K4L1)
  a (3S)-3-hydroxyacyl-CoA + NAD(+) = a 3-oxoacyl-CoA + NADH + H(+) [RHEA:22432]
  a 4-saturated-(3S)-3-hydroxyacyl-CoA = a (3E)-enoyl-CoA + H2O [RHEA:20724]
  a (3E)-enoyl-CoA = a 4-saturated (2E)-enoyl-CoA [RHEA:45228]
  a (3Z)-enoyl-CoA = a 4-saturated (2E)-enoyl-CoA [RHEA:45900]
  (3S)-hydroxyhexadecanoyl-CoA + NAD(+) = 3-oxohexadecanoyl-CoA + NADH + H(+) [RHEA:31159]
  (3S)-hydroxyhexanoyl-CoA = (2E)-hexenoyl-CoA + H2O [RHEA:30547]
  (3S)-hydroxydecanoyl-CoA = (2E)-decenoyl-CoA + H2O [RHEA:31191]
  (3S)-hydroxydecanoyl-CoA + NAD(+) = 3-oxodecanoyl-CoA + NADH + H(+) [RHEA:31187]
  (3E)-decenoyl-CoA = (2E)-decenoyl-CoA [RHEA:45752]
  (3E)-hexenoyl-CoA = (2E)-hexenoyl-CoA [RHEA:45736]
  (3S)-hydroxyhexadecanoyl-CoA = (2E)-hexadecenoyl-CoA + H2O [RHEA:31163]
  (3E,5Z)-octadienoyl-CoA = (2E,5Z)-octadienoyl-CoA [RHEA:49932]
  (3Z)-hexenoyl-CoA = (2E)-hexenoyl-CoA [RHEA:45748]
  (3E,5Z)-tetradecadienoyl-CoA = (2E,5Z)-tetradecadienoyl-CoA [RHEA:47464]
  (2S,3S)-3-hydroxy-2-methylbutanoyl-CoA = (2E)-2-methylbut-2-enoyl-CoA + H2O [RHEA:31119]
  (2E)-hexadecenedioyl-CoA + H2O = (3S)-hydroxyhexadecanedioyl-CoA [RHEA:40259]
  (3S)-hydroxyhexadecanedioyl-CoA + NAD(+) = 3-oxohexadecanedioyl-CoA + NADH + H(+) [RHEA:40267]
Member. Genes: CPT1B (AV530_014180, A0A1V4K689)
  4,8-dimethylnonanoyl-CoA + (R)-carnitine = O-4,8-dimethylnonanoyl-(R)-carnitine + CoA [RHEA:44860]
Other members. Genes: HSD17B4 (AV530_008926, A0A1V4JKB5)
